Target: Timm10
Organism: Mus musculus (translated from human by orthology)
Evidence: text mining, prediction, high-throughput screens or automatic expansion of pathway diagrams; not curated as such by hand
Identifier: P62073
Protein name: Mitochondrial import inner membrane translocase subunit Tim10

Text-mined or predicted regulation:
Transcription factors without a cited paper, each regulates transcription of Timm10: Cebpa, Ctcf, Ets1 [PAZAR, DoRothEA confidence D]; Elf5, Elk1, Znf639 [ReMap, DoRothEA confidence D]; Gata1 [ENCODE-proximal]; Sp2 [ENCODE-proximal, ReMap, DoRothEA confidence D]